Organism: Megalodesulfovibrio gigas DSM 1382 = ATCC 19364. Proteins placed by automatic annotation (unreviewed entries).

Sub-pathway: IMP from hypoxanthine
Step 1 of 1: hypoxanthine phosphoribosyltransferase (EC 2.4.2.8). Genes: DGI_3464 (T2GFS3)
  GMP + diphosphate = guanine + 5-phospho-alpha-D-ribose 1-diphosphate [RHEA:25424]
  IMP + diphosphate = hypoxanthine + 5-phospho-alpha-D-ribose 1-diphosphate [RHEA:17973]

Pathway: IMP biosynthesis via salvage pathway (purine metabolism) in Megalodesulfovibrio gigas DSM 1382 = ATCC 19364.
